EMBL GEMs Thermoactinomyces daqus H 18: Sulfur metabolism
Organism: Thermoactinomyces daqus H 18
5 reactions and 3 genes.
The model file names no subsystems; reactions are grouped by the subsystem or pathway that their identifiers have in BiGG, VMH, KEGG or MetaCyc, so a group may be only a fragment of its pathway.

1. Adenosine 5'-phosphosulfate reductase;, EC 1.8.4.10
   Adenosine 5'-phosphosulfate + Reduced thioredoxin => AMP + 2 H+ + Sulfite + Oxidized thioredoxin  (cytosol)
   Genes: WP_052153842.1

2. Sulfite reductase (ferredoxin dependent)
   8 H+ + Sulfite + 3 Ferredoxin (reduced form 4:2) => 3 H2O + Hydrogen sulfide + 3 Ferredoxin (oxidized form 4:2)  (cytosol)

3. Thiosulfate Reductase, EC 2.8.1.3
   2 Reduced glutathione + Thiosulfate <=> Oxidized glutathione + Hydrogen sulfide + Sulfite  (cytosol)

4. FMNH2 dependent monooxygenase
   Reduced FMN + O2 + Taurine => Aminoacetaldehyde + FMN + H+ + H2O + Sulfite  (cytosol)
   Genes: WP_033099312.1

5. Aminoacetaldehyde oxidation
   Aminoacetaldehyde + H2O + NAD+ => Glycine + 2 H+ + NADH  (cytosol)
   Genes: WP_052154015.1

Genes: WP_052154015.1, WP_052153842.1, WP_033099312.1